Organism: Allium sativum
Source: MapMan bin assignment (PLAZA 5.0)

Genes assigned to this bin (3):
- Asa3G02106
- Asa3G04470
- Asa3G02107

MapMan bin: Redox homeostasis > ascorbate-based redox regulation > ascorbate metabolism > ascorbate transporter
Identifier: 10.5.6.3
Parent bin: Redox homeostasis > ascorbate-based redox regulation > ascorbate metabolism
